A KEGG organism pathway
Organism: Mucilaginibacter robiniae (Prokaryotes > Bacteria > Bacteroidota > Mucilaginibacter)
Projected from a reference pathway through KEGG orthologs, so not all of it need apply to this organism.

[Reaction sequence 1 (genes listed for only part of it)]
1. GTP => 2,5-Diamino-6-(5-phospho-D-ribosylamino)pyrimidin-4(3H)-one. GTP + 4 H2O <=> Formate + 2,5-Diamino-6-(5-phospho-D-ribosylamino)pyrimidin-4(3H)-one + 2 Orthophosphate (R00425, EC 3.5.4.25). Catalysed by 3,4-dihydroxy 2-butanone 4-phosphate synthase / GTP cyclohydrolase II: HH214_02085.
2. 2,5-Diamino-6-(5-phospho-D-ribosylamino)pyrimidin-4(3H)-one => 5-Amino-6-(5'-phosphoribosylamino)uracil. 2,5-Diamino-6-(5-phospho-D-ribosylamino)pyrimidin-4(3H)-one + H2O <=> 5-Amino-6-(5'-phosphoribosylamino)uracil + Ammonia (R03459, EC 3.5.4.26). Catalysed by diaminohydroxyphosphoribosylaminopyrimidine deaminase / 5-amino-6-(5-phosphoribosylamino)uracil reductase: ribD (HH214_20695).
3. 5-Amino-6-(5'-phosphoribosylamino)uracil => 5-Amino-6-(5'-phospho-D-ribitylamino)uracil. 5-Amino-6-(5'-phospho-D-ribitylamino)uracil + NADP+ <=> 5-Amino-6-(5'-phosphoribosylamino)uracil + NADPH + H+ (R03458, EC 1.1.1.193). Catalysed by diaminohydroxyphosphoribosylaminopyrimidine deaminase / 5-amino-6-(5-phosphoribosylamino)uracil reductase: ribD.
4. 5-Amino-6-(5'-phospho-D-ribitylamino)uracil => 5-Amino-6-(1-D-ribitylamino)uracil. Reaction R07280. No gene is listed for this step.
5. New starting compound: D-Ribulose 5-phosphate => L-3,4-Dihydroxybutan-2-one 4-phosphate. D-Ribulose 5-phosphate <=> L-3,4-Dihydroxybutan-2-one 4-phosphate + Formate (R07281, EC 4.1.99.12). Catalysed by 3,4-dihydroxy 2-butanone 4-phosphate synthase / GTP cyclohydrolase II: HH214_02085.
6. 5-Amino-6-(1-D-ribitylamino)uracil + L-3,4-Dihydroxybutan-2-one 4-phosphate => 6,7-Dimethyl-8-(D-ribityl)lumazine. 5-Amino-6-(1-D-ribitylamino)uracil + L-3,4-Dihydroxybutan-2-one 4-phosphate <=> 6,7-Dimethyl-8-(D-ribityl)lumazine + 2 H2O + Orthophosphate (R04457, EC 2.5.1.78). Catalysed by 6,7-dimethyl-8-ribityllumazine synthase: HH214_13435.
7. 6,7-Dimethyl-8-(D-ribityl)lumazine => Riboflavin. 2 6,7-Dimethyl-8-(D-ribityl)lumazine <=> Riboflavin + 5-Amino-6-(1-D-ribitylamino)uracil (R00066, EC 2.5.1.9). Catalysed by riboflavin synthase: HH214_19860.
8. Riboflavin => FMN. ATP + Riboflavin <=> ADP + FMN (R00549, EC 2.7.1.26). Catalysed by riboflavin kinase / FMN adenylyltransferase: HH214_02225.
9. FMN => FAD. ATP + FMN <=> Diphosphate + FAD (R00161, EC 2.7.7.2). Catalysed by riboflavin kinase / FMN adenylyltransferase: HH214_02225.

[Further reactions]
Dimethylallyl phosphate + Reduced FMN => Prenylated FMNH2. Dimethylallyl phosphate + Reduced FMN <=> Prenylated FMNH2 + Orthophosphate (R11225, EC 2.5.1.129). Catalysed by flavin prenyltransferase: HH214_19325.

This pathway is Riboflavin metabolism - Mucilaginibacter robiniae.
KEGG pathway mrob00740
Class: Metabolism > Metabolism of cofactors and vitamins
